A KEGG organism pathway
Organism: Nitrobacter hamburgensis (Prokaryotes > Bacteria > Alphaproteobacteria > Nitrobacter)
Derived from the reference map by orthology, which does not show that the pathway is active here.

[Reaction sequence 1]
(1) Acetyl-[acyl-carrier protein] + Malonyl-[acyl-carrier protein] => Acetoacetyl-[acp]. Acetyl-[acyl-carrier protein] + Malonyl-[acyl-carrier protein] <=> Acetoacetyl-[acp] + CO2 + Acyl-carrier protein (R04355, EC 2.3.1.179, 2.3.1.41). Catalysed by 3-oxoacyl-[acyl-carrier-protein] synthase I: Nham_0041; 3-oxoacyl-[acyl-carrier-protein] synthase II: Nham_2351, Nham_1504, Nham_1503.
(2) Acetoacetyl-[acp] <=> (3R)-3-Hydroxybutanoyl-[acyl-carrier protein]. (3R)-3-Hydroxybutanoyl-[acyl-carrier protein] + NADP+ <=> Acetoacetyl-[acp] + NADPH + H+ (R04533, EC 1.1.1.100). Catalysed by 3-oxoacyl-[acyl-carrier protein] reductase: Nham_2353.
(3) (3R)-3-Hydroxybutanoyl-[acyl-carrier protein] <=> But-2-enoyl-[acyl-carrier protein]. (3R)-3-Hydroxybutanoyl-[acyl-carrier protein] <=> But-2-enoyl-[acyl-carrier protein] + H2O (R04428, EC 4.2.1.59). Catalysed by 3-hydroxyacyl-[acyl-carrier protein] dehydratase / trans-2-decenoyl-[acyl-carrier protein] isomerase: Nham_2101, Nham_0042; 3-hydroxyacyl-[acyl-carrier-protein] dehydratase: Nham_1505, Nham_1704.
(4) But-2-enoyl-[acyl-carrier protein] <=> Butyryl-[acp]. Butyryl-[acp] + NAD+ <=> But-2-enoyl-[acyl-carrier protein] + NADH + H+ (R04429, EC 1.3.1.9). Catalysed by enoyl-[acyl-carrier protein] reductase I: Nham_0866, Nham_0040. Alternatively: Butyryl-[acp] + NADP+ <=> But-2-enoyl-[acyl-carrier protein] + NADPH + H+ (R04430, EC 1.3.1.10). Catalysed by enoyl-[acyl-carrier protein] reductase I: Nham_0866, Nham_0040.
(5) Butyryl-[acp] + Malonyl-[acyl-carrier protein] => 3-Oxohexanoyl-[acp]. Butyryl-[acp] + Malonyl-[acyl-carrier protein] <=> 3-Oxohexanoyl-[acp] + CO2 + Acyl-carrier protein (R04952, EC 2.3.1.179, 2.3.1.41). Catalysed by 3-oxoacyl-[acyl-carrier-protein] synthase I: Nham_0041; 3-oxoacyl-[acyl-carrier-protein] synthase II: Nham_2351, Nham_1504, Nham_1503.
(6) 3-Oxohexanoyl-[acp] <=> (3R)-3-Hydroxyhexanoyl-[acyl-carrier protein]. (3R)-3-Hydroxyhexanoyl-[acyl-carrier protein] + NADP+ <=> 3-Oxohexanoyl-[acp] + NADPH + H+ (R04953, EC 1.1.1.100). Catalysed by 3-oxoacyl-[acyl-carrier protein] reductase: Nham_2353.
(7) (3R)-3-Hydroxyhexanoyl-[acyl-carrier protein] <=> trans-Hex-2-enoyl-[acp]. (3R)-3-Hydroxyhexanoyl-[acyl-carrier protein] <=> trans-Hex-2-enoyl-[acp] + H2O (R04954, EC 4.2.1.59). Catalysed by 3-hydroxyacyl-[acyl-carrier protein] dehydratase / trans-2-decenoyl-[acyl-carrier protein] isomerase: Nham_2101, Nham_0042; 3-hydroxyacyl-[acyl-carrier-protein] dehydratase: Nham_1505, Nham_1704.
(8) trans-Hex-2-enoyl-[acp] <=> Hexanoyl-[acp]. Hexanoyl-[acp] + NAD+ <=> trans-Hex-2-enoyl-[acp] + NADH + H+ (R04955, EC 1.3.1.9). Catalysed by enoyl-[acyl-carrier protein] reductase I: Nham_0866, Nham_0040. Alternatively: Hexanoyl-[acp] + NADP+ <=> trans-Hex-2-enoyl-[acp] + NADPH + H+ (R04956, EC 1.3.1.10). Catalysed by enoyl-[acyl-carrier protein] reductase I: Nham_0866, Nham_0040.
(9) Hexanoyl-[acp] + Malonyl-[acyl-carrier protein] => 3-Oxooctanoyl-[acp]. Hexanoyl-[acp] + Malonyl-[acyl-carrier protein] <=> 3-Oxooctanoyl-[acp] + CO2 + Acyl-carrier protein (R04957, EC 2.3.1.179, 2.3.1.41). Catalysed by 3-oxoacyl-[acyl-carrier-protein] synthase I: Nham_0041; 3-oxoacyl-[acyl-carrier-protein] synthase II: Nham_2351, Nham_1504, Nham_1503.
(10) 3-Oxooctanoyl-[acp] <=> (3R)-3-Hydroxyoctanoyl-[acyl-carrier protein]. (3R)-3-Hydroxyoctanoyl-[acyl-carrier protein] + NADP+ <=> 3-Oxooctanoyl-[acp] + NADPH + H+ (R04536, EC 1.1.1.100). Catalysed by 3-oxoacyl-[acyl-carrier protein] reductase: Nham_2353.
(11) (3R)-3-Hydroxyoctanoyl-[acyl-carrier protein] <=> trans-Oct-2-enoyl-[acp]. (3R)-3-Hydroxyoctanoyl-[acyl-carrier protein] <=> trans-Oct-2-enoyl-[acp] + H2O (R04537, EC 4.2.1.59). Catalysed by 3-hydroxyacyl-[acyl-carrier protein] dehydratase / trans-2-decenoyl-[acyl-carrier protein] isomerase: Nham_2101, Nham_0042; 3-hydroxyacyl-[acyl-carrier-protein] dehydratase: Nham_1505, Nham_1704.
(12) trans-Oct-2-enoyl-[acp] <=> Octanoyl-[acp]. Octanoyl-[acp] + NAD+ <=> trans-Oct-2-enoyl-[acp] + NADH + H+ (R04958, EC 1.3.1.9). Catalysed by enoyl-[acyl-carrier protein] reductase I: Nham_0866, Nham_0040. Alternatively: Octanoyl-[acp] + NADP+ <=> trans-Oct-2-enoyl-[acp] + NADPH + H+ (R04959, EC 1.3.1.10). Catalysed by enoyl-[acyl-carrier protein] reductase I: Nham_0866, Nham_0040.
(13) Octanoyl-[acp] + Malonyl-[acyl-carrier protein] => 3-Oxodecanoyl-[acp]. Octanoyl-[acp] + Malonyl-[acyl-carrier protein] <=> 3-Oxodecanoyl-[acp] + CO2 + Acyl-carrier protein (R04960, EC 2.3.1.179, 2.3.1.41). Catalysed by 3-oxoacyl-[acyl-carrier-protein] synthase I: Nham_0041; 3-oxoacyl-[acyl-carrier-protein] synthase II: Nham_2351, Nham_1504, Nham_1503.
(14) 3-Oxodecanoyl-[acp] <=> (3R)-3-Hydroxydecanoyl-[acyl-carrier protein]. (3R)-3-Hydroxydecanoyl-[acyl-carrier protein] + NADP+ <=> 3-Oxodecanoyl-[acp] + NADPH (R04534, EC 1.1.1.100). Catalysed by 3-oxoacyl-[acyl-carrier protein] reductase: Nham_2353.
(15) (3R)-3-Hydroxydecanoyl-[acyl-carrier protein] <=> trans-Dec-2-enoyl-[acp]. (3R)-3-Hydroxydecanoyl-[acyl-carrier protein] <=> trans-Dec-2-enoyl-[acp] + H2O (R04535, EC 4.2.1.59). Catalysed by 3-hydroxyacyl-[acyl-carrier protein] dehydratase / trans-2-decenoyl-[acyl-carrier protein] isomerase: Nham_2101, Nham_0042; 3-hydroxyacyl-[acyl-carrier-protein] dehydratase: Nham_1505, Nham_1704.
(16) trans-Dec-2-enoyl-[acp] <=> Decanoyl-[acp]. Decanoyl-[acp] + NAD+ <=> trans-Dec-2-enoyl-[acp] + NADH + H+ (R04961, EC 1.3.1.9). Catalysed by enoyl-[acyl-carrier protein] reductase I: Nham_0866, Nham_0040. Alternatively: Decanoyl-[acp] + NADP+ <=> trans-Dec-2-enoyl-[acp] + NADPH + H+ (R04962, EC 1.3.1.10). Catalysed by enoyl-[acyl-carrier protein] reductase I: Nham_0866, Nham_0040.
(17) Decanoyl-[acp] + Malonyl-[acyl-carrier protein] => 3-Oxododecanoyl-[acp]. Decanoyl-[acp] + Malonyl-[acyl-carrier protein] <=> 3-Oxododecanoyl-[acp] + CO2 + Acyl-carrier protein (R04963, EC 2.3.1.179, 2.3.1.41). Catalysed by 3-oxoacyl-[acyl-carrier-protein] synthase I: Nham_0041; 3-oxoacyl-[acyl-carrier-protein] synthase II: Nham_2351, Nham_1504, Nham_1503.
(18) 3-Oxododecanoyl-[acp] <=> (3R)-3-Hydroxydodecanoyl-[acyl-carrier protein]. (3R)-3-Hydroxydodecanoyl-[acyl-carrier protein] + NADP+ <=> 3-Oxododecanoyl-[acp] + NADPH + H+ (R04964, EC 1.1.1.100). Catalysed by 3-oxoacyl-[acyl-carrier protein] reductase: Nham_2353.
(19) (3R)-3-Hydroxydodecanoyl-[acyl-carrier protein] <=> trans-Dodec-2-enoyl-[acp]. (3R)-3-Hydroxydodecanoyl-[acyl-carrier protein] <=> trans-Dodec-2-enoyl-[acp] + H2O (R04965, EC 4.2.1.59). Catalysed by 3-hydroxyacyl-[acyl-carrier protein] dehydratase / trans-2-decenoyl-[acyl-carrier protein] isomerase: Nham_2101, Nham_0042; 3-hydroxyacyl-[acyl-carrier-protein] dehydratase: Nham_1505, Nham_1704.
(20) trans-Dodec-2-enoyl-[acp] <=> Dodecanoyl-[acyl-carrier protein]. Dodecanoyl-[acyl-carrier protein] + NAD+ <=> trans-Dodec-2-enoyl-[acp] + NADH + H+ (R04724, EC 1.3.1.9). Catalysed by enoyl-[acyl-carrier protein] reductase I: Nham_0866, Nham_0040. Alternatively: Dodecanoyl-[acyl-carrier protein] + NADP+ <=> trans-Dodec-2-enoyl-[acp] + NADPH + H+ (R04725, EC 1.3.1.10). Catalysed by enoyl-[acyl-carrier protein] reductase I: Nham_0866, Nham_0040.
(21) Dodecanoyl-[acyl-carrier protein] + Malonyl-[acyl-carrier protein] => 3-Oxotetradecanoyl-[acp]. Dodecanoyl-[acyl-carrier protein] + Malonyl-[acyl-carrier protein] <=> 3-Oxotetradecanoyl-[acp] + CO2 + Acyl-carrier protein (R04726, EC 2.3.1.179, 2.3.1.41). Catalysed by 3-oxoacyl-[acyl-carrier-protein] synthase I: Nham_0041; 3-oxoacyl-[acyl-carrier-protein] synthase II: Nham_2351, Nham_1504, Nham_1503.
(22) 3-Oxotetradecanoyl-[acp] <=> (3R)-3-Hydroxytetradecanoyl-[acyl-carrier protein]. (3R)-3-Hydroxytetradecanoyl-[acyl-carrier protein] + NADP+ <=> 3-Oxotetradecanoyl-[acp] + NADPH + H+ (R04566, EC 1.1.1.100). Catalysed by 3-oxoacyl-[acyl-carrier protein] reductase: Nham_2353.
(23) (3R)-3-Hydroxytetradecanoyl-[acyl-carrier protein] <=> trans-Tetradec-2-enoyl-[acp]. (3R)-3-Hydroxytetradecanoyl-[acyl-carrier protein] <=> trans-Tetradec-2-enoyl-[acp] + H2O (R04568, EC 4.2.1.59). Catalysed by 3-hydroxyacyl-[acyl-carrier protein] dehydratase / trans-2-decenoyl-[acyl-carrier protein] isomerase: Nham_2101, Nham_0042; 3-hydroxyacyl-[acyl-carrier-protein] dehydratase: Nham_1505, Nham_1704.
(24) trans-Tetradec-2-enoyl-[acp] <=> Tetradecanoyl-[acp]. Tetradecanoyl-[acp] + NAD+ <=> trans-Tetradec-2-enoyl-[acp] + NADH + H+ (R04966, EC 1.3.1.9). Catalysed by enoyl-[acyl-carrier protein] reductase I: Nham_0866, Nham_0040. Alternatively: Tetradecanoyl-[acp] + NADP+ <=> trans-Tetradec-2-enoyl-[acp] + NADPH + H+ (R04967, EC 1.3.1.10). Catalysed by enoyl-[acyl-carrier protein] reductase I: Nham_0866, Nham_0040.
(25) Tetradecanoyl-[acp] + Malonyl-[acyl-carrier protein] => 3-Oxohexadecanoyl-[acp]. Tetradecanoyl-[acp] + Malonyl-[acyl-carrier protein] <=> 3-Oxohexadecanoyl-[acp] + CO2 + Acyl-carrier protein (R04968, EC 2.3.1.179, 2.3.1.41). Catalysed by 3-oxoacyl-[acyl-carrier-protein] synthase I: Nham_0041; 3-oxoacyl-[acyl-carrier-protein] synthase II: Nham_2351, Nham_1504, Nham_1503.
(26) 3-Oxohexadecanoyl-[acp] <=> (3R)-3-Hydroxypalmitoyl-[acyl-carrier protein]. (3R)-3-Hydroxypalmitoyl-[acyl-carrier protein] + NADP+ <=> 3-Oxohexadecanoyl-[acp] + NADPH + H+ (R04543, EC 1.1.1.100). Catalysed by 3-oxoacyl-[acyl-carrier protein] reductase: Nham_2353.
(27) (3R)-3-Hydroxypalmitoyl-[acyl-carrier protein] <=> trans-Hexadec-2-enoyl-[acp]. (3R)-3-Hydroxypalmitoyl-[acyl-carrier protein] <=> trans-Hexadec-2-enoyl-[acp] + H2O (R04544, EC 4.2.1.59). Catalysed by 3-hydroxyacyl-[acyl-carrier protein] dehydratase / trans-2-decenoyl-[acyl-carrier protein] isomerase: Nham_2101, Nham_0042; 3-hydroxyacyl-[acyl-carrier-protein] dehydratase: Nham_1505, Nham_1704.
(28) trans-Hexadec-2-enoyl-[acp] <=> Hexadecanoyl-[acp]. Hexadecanoyl-[acp] + NAD+ <=> trans-Hexadec-2-enoyl-[acp] + NADH + H+ (R04969, EC 1.3.1.9). Catalysed by enoyl-[acyl-carrier protein] reductase I: Nham_0866, Nham_0040. Alternatively: Hexadecanoyl-[acp] + NADP+ <=> trans-Hexadec-2-enoyl-[acp] + NADPH + H+ (R04970, EC 1.3.1.10). Catalysed by enoyl-[acyl-carrier protein] reductase I: Nham_0866, Nham_0040.

[Reaction sequence 2 (genes listed for only part of it)]
(1) Acetyl-CoA <=> Malonyl-CoA. ATP + Acetyl-CoA + HCO3- <=> ADP + Orthophosphate + Malonyl-CoA (R00742, EC 6.4.1.2). Catalysed by acetyl-CoA carboxylase, biotin carboxylase subunit: Nham_2189; acetyl-CoA carboxylase carboxyl transferase subunit alpha: Nham_0487; acetyl-CoA carboxylase carboxyl transferase subunit beta: Nham_0061; acetyl-CoA carboxylase biotin carboxyl carrier protein: Nham_2188.
(2) Malonyl-CoA => Malonyl-[acyl-carrier protein]. Malonyl-CoA + Acyl-carrier protein <=> CoA + Malonyl-[acyl-carrier protein] (R01626, EC 2.3.1.39). Catalysed by [acyl-carrier-protein] S-malonyltransferase: Nham_2354.
(3) From the substrate of step 1: Acetyl-CoA => Acetyl-[acyl-carrier protein]. Reaction R01624. No gene is listed for this step.
(4) Acetyl-[acyl-carrier protein] + Malonyl-[acyl-carrier protein] => Acetoacetyl-[acp]. Reaction R04355 (Nham_0041, Nham_2351, Nham_1504, Nham_1503), as in step 1 of reaction sequence 1.
  Alternative to steps 3-4: Acetyl-CoA + Malonyl-[acyl-carrier protein] => Acetoacetyl-[acp]. Acetyl-CoA + Malonyl-[acyl-carrier protein] <=> Acetoacetyl-[acp] + CoA + CO2 (R10707, EC 2.3.1.180). Catalysed by 3-oxoacyl-[acyl-carrier-protein] synthase III: Nham_1586.

[Further reactions]
  Hexadecanoic acid => Palmitoyl-CoA. ATP + Hexadecanoic acid + CoA <=> AMP + Palmitoyl-CoA + Diphosphate (R01280, EC 6.2.1.3). Catalysed by long-chain-fatty-acid---CoA ligase: Nham_3734.
  Acyl-[acyl-carrier protein] + Malonyl-[acyl-carrier protein] => 3-Oxoacyl-[acyl-carrier protein]. Acyl-[acyl-carrier protein] + Malonyl-[acyl-carrier protein] <=> 3-Oxoacyl-[acyl-carrier protein] + CO2 + Acyl-carrier protein (R02768, EC 2.3.1.179, 2.3.1.41). Catalysed by 3-oxoacyl-[acyl-carrier-protein] synthase I: Nham_0041; 3-oxoacyl-[acyl-carrier-protein] synthase II: Nham_2351, Nham_1504, Nham_1503.
  3-Oxoacyl-[acyl-carrier protein] <=> (3R)-3-Hydroxyacyl-[acyl-carrier protein]. (3R)-3-Hydroxyacyl-[acyl-carrier protein] + NADP+ <=> 3-Oxoacyl-[acyl-carrier protein] + NADPH + H+ (R02767, EC 1.1.1.100). Catalysed by 3-oxoacyl-[acyl-carrier protein] reductase: Nham_2353.
  (3R)-3-Hydroxyacyl-[acyl-carrier protein] <=> trans-2,3-Dehydroacyl-[acyl-carrier protein]. (3R)-3-Hydroxyacyl-[acyl-carrier protein] <=> trans-2,3-Dehydroacyl-[acyl-carrier protein] + H2O (R10208, EC 4.2.1.59). Catalysed by 3-hydroxyacyl-[acyl-carrier protein] dehydratase / trans-2-decenoyl-[acyl-carrier protein] isomerase: Nham_2101, Nham_0042; 3-hydroxyacyl-[acyl-carrier-protein] dehydratase: Nham_1505, Nham_1704.
  trans-2,3-Dehydroacyl-[acyl-carrier protein] <=> Acyl-[acyl-carrier protein]. Acyl-[acyl-carrier protein] + NAD+ <=> trans-2,3-Dehydroacyl-[acyl-carrier protein] + NADH + H+ (R01403, EC 1.3.1.9). Catalysed by enoyl-[acyl-carrier protein] reductase I: Nham_0866, Nham_0040.
  trans-2,3-Dehydroacyl-[acyl-carrier protein] <=> Acyl-[acyl-carrier protein]. Acyl-[acyl-carrier protein] + NADP+ <=> trans-2,3-Dehydroacyl-[acyl-carrier protein] + NADPH + H+ (R01404, EC 1.3.1.10). Catalysed by enoyl-[acyl-carrier protein] reductase I: Nham_0866, Nham_0040.
  Hexadecanoyl-[acp] + Malonyl-[acyl-carrier protein] => 3-Oxostearoyl-[acp]. Hexadecanoyl-[acp] + Malonyl-[acyl-carrier protein] <=> 3-Oxostearoyl-[acp] + Acyl-carrier protein + CO2 (R07762, EC 2.3.1.179, 2.3.1.41). Catalysed by 3-oxoacyl-[acyl-carrier-protein] synthase I: Nham_0041; 3-oxoacyl-[acyl-carrier-protein] synthase II: Nham_2351, Nham_1504, Nham_1503.
  3-Oxostearoyl-[acp] <=> (3R)-3-Hydroxyoctadecanoyl-[acyl-carrier protein]. 3-Oxostearoyl-[acp] + NADPH + H+ <=> (3R)-3-Hydroxyoctadecanoyl-[acyl-carrier protein] + NADP+ (R07763, EC 1.1.1.100). Catalysed by 3-oxoacyl-[acyl-carrier protein] reductase: Nham_2353.
  (3R)-3-Hydroxyoctadecanoyl-[acyl-carrier protein] <=> (2E)-Octadecenoyl-[acp]. (3R)-3-Hydroxyoctadecanoyl-[acyl-carrier protein] <=> (2E)-Octadecenoyl-[acp] + H2O (R07764, EC 2.3.1.-, 4.2.1.-). Catalysed by 3-hydroxyacyl-[acyl-carrier-protein] dehydratase: Nham_1505, Nham_1704.
  (2E)-Octadecenoyl-[acp] <=> Octadecanoyl-[acyl-carrier protein]. (2E)-Octadecenoyl-[acp] + NADH + H+ <=> Octadecanoyl-[acyl-carrier protein] + NAD+ (R07765, EC 1.3.1.9). Catalysed by enoyl-[acyl-carrier protein] reductase I: Nham_0866, Nham_0040.
  trans-Dec-2-enoyl-[acp] <=> cis-Dec-3-enoyl-[acp] (R07639, EC 5.3.3.14). Catalysed by 3-hydroxyacyl-[acyl-carrier protein] dehydratase / trans-2-decenoyl-[acyl-carrier protein] isomerase: Nham_2101, Nham_0042.
  Long-chain fatty acid => Long-chain acyl-CoA. ATP + Long-chain fatty acid + CoA <=> AMP + Diphosphate + Long-chain acyl-CoA (R00390, EC 6.2.1.3). Catalysed by long-chain-fatty-acid---CoA ligase: Nham_3734.

[Other genes on the map]
  Nham_2352: acyl carrier protein [K02078]

This pathway is Fatty acid biosynthesis - Nitrobacter hamburgensis.
KEGG pathway nha00061
Class: Metabolism > Lipid metabolism

[Modules complete in this genome]
  beta-Oxidation, acyl-CoA synthesis (M00086)
  Fatty acid biosynthesis, initiation (M00082)
  Fatty acid biosynthesis, elongation (M00083)
